Gut microbiome atlas model msp_1367: Exchange and demand reactions
Organism: unclassified Anaeroplasmataceae (metagenomic species pangenome msp_1367)
126 reactions.

Boundary reactions, boundary, both ways: Cl-; Cu2+; Mg; Ca2+; H2O; H2; Fe2+; fe3; L-Alanine; L-Arginine; L-Asparagine; L-Aspartate; L-Cysteine; L-Glutamate; L-Glutamine; L-Histidine; L-Isoleucine; L-Leucine; L-Lysine; L-Methionine; L-Phenylalanine; L-Threonine; L-Tryptophan; L-Tyrosine; L-Valine; Glycine; L-Proline; Mn2+; Co2+; Folate; H+; Zn2+; L-Serine.
Boundary reactions, boundary, closed by default: Sulfate; NH3; O2; H2S; Amylotriose; BIOT; Cytidine; Cytosine; D-Alanine; Deoxyguanosine; Deoxyinosine; Deoxyuridine; Glycerol; GSH; Guanine; Homocysteine; L-Inositol; PPi; XAN; (R)-3-Hydroxybutanoate; 5'-Deoxyadenosine; Calomide; Cbl; Cys-Gly; Maltohexaose; Methanol; N-Acetyl-D-glucosamine; Putrescine; Sorbitol; Spermidine; Taurine; Thiamin; Adenine; Nicotinamide; 4-Hydroxybenzoate; D-Glutamate; N-Acetyl-D-mannosamine; Siroheme; Menaquinone 7; 2-Demethylmenaquinone 8; Menaquinone 8; Ubiquinone-8; ABEE; Neu5Ac; Nicotinamide ribonucleotide; 1,2-Diacyl-sn-glycerol dioctadecanoyl; Arabinan; Amylose; Melitose; H2O2; Sulfite.
Boundary reactions, boundary, leaves the system: Biomass; Butyrate; D-Lactate; Ethanol; Formate; Propionate; CO2; Acetate; Succinate; Acetaldehyde; Choline; Acetoacetate; Formaldehyde; Fumarate; Isovaleric acid.
Boundary reactions, boundary, enters the system: Phosphate; D-Glucose; Adenosine; AMP; Deoxyadenosine; Deoxycytidine; D-Ribose; Heme; HYXN; Inosine; LACT; L-Arabinose; Maltose; Niacin; Pyridoxal; Riboflavin; Sucrose; Thymidine; Thyminose; Uracil; Uridine; PAN; D-Fructose; D-Mannose; beta D-Galactose; Starch; Melibiose.